Organism: Stackebrandtia nassauensis DSM 44728. Proteins placed by automatic annotation (unreviewed entries).

Sub-pathway: (S)-ureidoglycolate from allantoate (aminidohydrolase route)
Step 1 of 1: allantoicase (EC 3.5.3.4). Genes: alc (Snas_2551, D3Q657)
  allantoate + H2O = (S)-ureidoglycolate + urea [RHEA:11016]

Pathway: (S)-allantoin degradation (nitrogen metabolism) in Stackebrandtia nassauensis DSM 44728.
